Organism: Citrobacter arsenatis. Proteins placed by automatic annotation (unreviewed entries).

Sub-pathway: protein N(6)-(lipoyl)lysine from octanoyl-[acyl-carrier-protein]
Step 1 of 2: lipoyl(octanoyl) transferase (EC 2.3.1.181). Genes: lipB (E1B03_08310, A0A4P6WNA4)
  octanoyl-[ACP] + L-lysyl-[protein] = N(6)-octanoyl-L-lysyl-[protein] + holo-[ACP] + H(+) [RHEA:17665]
Step 2 of 2: lipoyl synthase (EC 2.8.1.8). Genes: lipA (E1B03_08305, A0A4V1A9Y2)
  [[Fe-S] cluster scaffold protein carrying a second [4Fe-4S](2+) cluster] + N(6)-octanoyl-L-lysyl-[protein] + 2 oxidized [2Fe-2S]-[ferredoxin] + 2 S-adenosyl-L-methionine + 4 H(+) = [[Fe-S] cluster scaffold protein] + N(6)-[(R)-dihydrolipoyl]-L-lysyl-[protein] + 4 Fe(3+) + 2 hydrogen sulfide + 2 5'-deoxyadenosine + 2 L-methionine + 2 reduced [2Fe-2S]-[ferredoxin] [RHEA:16585]

Pathway: protein lipoylation via endogenous pathway (protein modification) in Citrobacter arsenatis.
